Organism: Aquilegia oxysepala
Source: MapMan bin assignment (PLAZA 5.0)

Genes assigned to this bin (4):
Aqoxy4G02565, Aqoxy5G02841, Aqoxy6G02460, Aqoxy6G02479

MapMan bin: RNA processing > pre-mRNA splicing > U2-type-intron-specific major spliceosome > U5 small nuclear ribonucleoprotein particle (snRNP) > protein factor (U5-15kDa/YLS8)
Identifier: 16.2.1.4.1
Parent bin: RNA processing > pre-mRNA splicing > U2-type-intron-specific major spliceosome > U5 small nuclear ribonucleoprotein particle (snRNP)
